Organism: Rattus norvegicus (translated from human by orthology)
Evidence: text mining, prediction, high-throughput screens or automatic expansion of pathway diagrams; not curated as such by hand

Text-mined or predicted regulation:
1. Transcription factors without a cited paper, each regulates transcription of [this gene product]: A0A8I5ZMQ8 [ENCODE-proximal, PAZAR, DoRothEA confidence D]; A0A8I6AE94, Brf2, Terf1 [ReMap, DoRothEA confidence D]; E2f4, Ets1, Hnf4a, Tal1 [PAZAR, DoRothEA confidence D]; Mbd1 [ARACNe-GTEx, ReMap, DoRothEA confidence C]; Myc [RegNetwork, TRED, DoRothEA confidence D]; Spi1 [ENCODE-proximal, HOCOMOCO, JASPAR, PAZAR, DoRothEA confidence C]; Tcf12 [ENCODE-proximal]

Target: Usp4
Identifier: B2GUZ1
Protein name: Ubiquitin carboxyl-terminal hydrolase 4